Tetrahydrofolate interconversion in Tetrahymena thermophila SB210

Class: One-carbon metabolism. Proteins placed by automatic annotation (unreviewed entries).

Member: glycine hydroxymethyltransferase (EC 2.1.2.1). Genes: TTHERM_00463450 (Q23PT8)
  (6R)-5,10-methylene-5,6,7,8-tetrahydrofolate + glycine + H2O = (6S)-5,6,7,8-tetrahydrofolate + L-serine [RHEA:15481]
Other members. Genes: TTHERM_00193410 (Q23KJ4)
